Organism: Marisediminitalea alba. Proteins placed by automatic annotation (unreviewed entries).

Sub-pathway: D-glycero-alpha-D-manno-heptose 7-phosphate and D-glycero-beta-D-manno-heptose 7-phosphate from sedoheptulose 7-phosphate
Step 1 of 1: D-sedoheptulose-7-phosphate isomerase (EC 5.3.1.28). Genes: gmhA (C6Y40_21450, A0A2S9V4X7), gmhA (C6Y40_17550, A0A2S9V707)
  2 D-sedoheptulose 7-phosphate = D-glycero-alpha-D-manno-heptose 7-phosphate + D-glycero-beta-D-manno-heptose 7-phosphate [RHEA:27489]

Pathway: D-glycero-D-manno-heptose 7-phosphate biosynthesis (carbohydrate biosynthesis) in Marisediminitalea alba.
